Bacteroides ovatus FDAARGOS_1235
================================

Carbohydrate-active enzymes of this genome, by CAZy family (locus or protein name [GenBank protein]).
Taxonomy ID: 28116
Lineage: cellular organisms; Bacteria; Pseudomonadati; FCB group; Bacteroidota/Chlorobiota group; Bacteroidota; Bacteroidia; Bacteroidales; Bacteroidaceae; Bacteroides
Glycoside Hydrolases (GH) in 338 proteins; GlycosylTransferases (GT) in 73 proteins; Polysaccharide Lyases (PL) in 35 proteins; Carbohydrate Esterases (CE) in 33 proteins; Carbohydrate-Binding Modules (CBM) in 41 proteins

GH2
  I6J65_15450 [QRQ54955.1]
  I6J65_17005 [QRQ55247.1]
  I6J65_10955 [QRQ58661.1]
  I6J65_13610 [QRQ54613.1]
  I6J65_06865 [QRQ57907.1]
  I6J65_01830 [QRQ56971.1]
  I6J65_13925 [QRQ54670.1]
  I6J65_13355 [QRQ54566.1]
  I6J65_01730 [QRQ56951.1]
  I6J65_02750 [QRQ57143.1]
  I6J65_10810 [QRQ58638.1]
  I6J65_16230 [QRQ55099.1]
  I6J65_20535 [QRQ55912.1]
  I6J65_20155 [QRQ55837.1]
  I6J65_12815 [QRQ58995.1]
  I6J65_00010 [QRQ56624.1]
  I6J65_01735 [QRQ56952.1]
  I6J65_13420 [QRQ54578.1]
  I6J65_13715 [QRQ54633.1]
  I6J65_22325 [QRQ56246.1]
  I6J65_05700 [QRQ57690.1]
  I6J65_13075 [QRQ54513.1]
  I6J65_19970 [QRQ55803.1]
  I6J65_14015 [QRQ54685.1]
  I6J65_10805 [QRQ58637.1]
  I6J65_23060 [QRQ56384.1]
  I6J65_13065 [QRQ54511.1]
  I6J65_13685 [QRQ54627.1]
  I6J65_15360 [QRQ54939.1]
  I6J65_23750 [QRQ56515.1]
  I6J65_10835 [QRQ58641.1]
GH2+CBM32
  I6J65_19620 [QRQ55737.1]
GH2+CBMnc
  I6J65_17495 [QRQ55339.1]
  I6J65_09810 [QRQ58459.1]
GH3
  I6J65_13415 [QRQ54577.1]
  I6J65_13880 [QRQ54663.1]
  I6J65_12840 [QRQ54466.1]
  I6J65_16585 [QRQ55165.1]
  I6J65_19870 [QRQ55783.1]
  I6J65_13815 [QRQ54651.1]
  I6J65_06085 [QRQ57762.1]
  I6J65_12845 [QRQ54467.1]
  I6J65_10535 [QRQ58589.1]
  I6J65_15185 [QRQ54905.1]
  I6J65_13920 [QRQ54669.1]
  I6J65_13470 [QRQ54588.1]
  I6J65_13845 [QRQ54657.1]
  I6J65_22665 [QRQ56310.1]
  I6J65_16425 (BglX) [QRQ55135.1]
  I6J65_10910 [QRQ58653.1]
  I6J65_11375 [QRQ58738.1]
  I6J65_10395 (BglX) [QRQ59052.1]
  I6J65_16505 [QRQ55149.1]
GH5
  I6J65_10435 [QRQ58571.1]
  I6J65_13455 [QRQ54585.1]
  I6J65_13360 [QRQ54567.1]
  I6J65_13350 [QRQ54565.1]
  I6J65_13330 [QRQ59075.1]
GH9
  I6J65_13435 [QRQ54581.1]
GH10
  I6J65_16640 [QRQ55176.1]
  I6J65_10770 [QRQ58631.1]
  I6J65_10880 [QRQ58647.1]
  I6J65_06980 [QRQ57929.1]
GH10+CBM4+CBM4+GH10
  I6J65_06995 [QRQ57932.1]
GH10+GH10
  I6J65_10970 [QRQ58664.1]
GH13
  I6J65_07020 (PulA) [QRQ57937.1]
  I6J65_02690 [QRQ57132.1]
  I6J65_17050 [QRQ55256.1]
GH15
  I6J65_10345 [QRQ58560.1]
GH16
  I6J65_05010 [QRQ57561.1]
  I6J65_11620 [QRQ58784.1]
  I6J65_13825 [QRQ54653.1]
GH16+GH3
  I6J65_05005 (BglX) [QRQ57560.1]
GH18
  I6J65_17230 [QRQ55290.1]
  I6J65_01310 [QRQ56868.1]
  I6J65_13510 [QRQ54595.1]
  I6J65_19300 [QRQ55675.1]
  I6J65_14725 [QRQ54816.1]
  I6J65_19335 [QRQ55682.1]
  I6J65_01340 [QRQ56874.1]
  I6J65_22645 [QRQ56307.1]
GH20
  I6J65_17895 [QRQ55410.1]
  I6J65_00020 [QRQ56626.1]
  I6J65_15155 [QRQ54899.1]
  I6J65_06870 [QRQ57908.1]
  I6J65_10430 [QRQ58570.1]
  I6J65_09715 [QRQ58441.1]
  I6J65_00015 [QRQ56625.1]
  I6J65_04630 [QRQ57494.1]
  I6J65_20810 [QRQ55964.1]
  I6J65_08370 [QRQ58194.1]
  I6J65_16965 [QRQ55239.1]
GH23
  I6J65_21475 [QRQ56089.1]
  I6J65_23270 [QRQ56424.1]
GH23+CBM50
  I6J65_19390 [QRQ55692.1]
GH25
  I6J65_23650 [QRQ56496.1]
GH26
  I6J65_16510 [QRQ55150.1]
  I6J65_12780 [QRQ58989.1]
  I6J65_12775 [QRQ58988.1]
GH27
  I6J65_11505 [QRQ58762.1]
  I6J65_10870 [QRQ58645.1]
GH27+CBM35
  I6J65_11730 [QRQ58804.1]
GH28
  I6J65_20340 [QRQ55873.1]
  I6J65_19990 [QRQ55807.1]
  I6J65_19865 [QRQ55782.1]
  I6J65_01425 [QRQ56891.1]
  I6J65_20185 [QRQ55843.1]
  I6J65_20170 [QRQ55840.1]
  I6J65_23010 [QRQ56374.1]
  I6J65_22910 [QRQ56356.1]
  I6J65_20245 [QRQ55855.1]
  I6J65_19960 [QRQ55801.1]
  I6J65_19950 [QRQ55799.1]
  I6J65_22860 [QRQ56346.1]
  I6J65_17345 [QRQ55309.1]
  I6J65_13705 [QRQ54631.1]
GH29
  I6J65_11060 [QRQ58679.1]
  I6J65_07385 [QRQ59033.1]
  I6J65_07610 [QRQ58048.1]
  I6J65_10845 [QRQ58643.1]
  I6J65_06860 [QRQ57906.1]
  I6J65_17605 [QRQ55359.1]
  I6J65_07835 [QRQ58093.1]
GH30
  I6J65_15175 [QRQ54903.1]
  I6J65_23005 [QRQ59158.1]
  I6J65_16690 [QRQ55186.1]
  I6J65_16645 [QRQ55177.1]
  I6J65_13480 [QRQ59078.1]
GH31
  I6J65_10830 [QRQ59058.1]
  I6J65_16595 [QRQ55167.1]
  I6J65_13970 [QRQ59086.1]
  I6J65_18520 [QRQ55531.1]
  I6J65_23875 [QRQ56539.1]
  I6J65_17490 [QRQ55338.1]
  I6J65_13425 [QRQ54579.1]
  I6J65_10840 [QRQ58642.1]
  I6J65_19635 [QRQ55740.1]
  I6J65_11040 [QRQ58675.1]
  I6J65_18485 [QRQ55524.1]
  I6J65_16895 [QRQ55225.1]
GH32
  I6J65_07460 [QRQ58020.1]
  I6J65_07490 [QRQ58026.1]
GH33
  I6J65_06120 [QRQ57769.1]
  I6J65_06100 [QRQ57765.1]
GH35+CBM32
  I6J65_20985 [QRQ59141.1]
  I6J65_16870 [QRQ55220.1]
GH36
  I6J65_17600 [QRQ55358.1]
  I6J65_12770 [QRQ59073.1]
  I6J65_15795 [QRQ55022.1]
GH38
  I6J65_19610 [QRQ55735.1]
GH42
  I6J65_19980 [QRQ55805.1]
GH43
  I6J65_16875 [QRQ55221.1]
  I6J65_16240 [QRQ55101.1]
  I6J65_13165 [QRQ54531.1]
  I6J65_06975 [QRQ57928.1]
  I6J65_14070 [QRQ54696.1]
  I6J65_11035 [QRQ58674.1]
  I6J65_10405 [QRQ58566.1]
  I6J65_13485 [QRQ54590.1]
  I6J65_15440 [QRQ54953.1]
  I6J65_01410 [QRQ56888.1]
  I6J65_14025 [QRQ54687.1]
  I6J65_16915 [QRQ55229.1]
  I6J65_11845 [QRQ58822.1]
  I6J65_10850 [QRQ59059.1]
  I6J65_13110 [QRQ54520.1]
  I6J65_10865 [QRQ58644.1]
  I6J65_16235 [QRQ55100.1]
  I6J65_10765 [QRQ58630.1]
GH43+CBM6
  I6J65_10800 [QRQ58636.1]
  I6J65_10925 [QRQ58656.1]
  I6J65_16605 [QRQ55169.1]
  I6J65_16665 [QRQ55181.1]
GH43+CBM91
  I6J65_23105 [QRQ56391.1]
  I6J65_13465 [QRQ54587.1]
  I6J65_20330 [QRQ55871.1]
  I6J65_10915 [QRQ58654.1]
  I6J65_16590 [QRQ55166.1]
  I6J65_16580 [QRQ55164.1]
  I6J65_16610 [QRQ55170.1]
  I6J65_13460 [QRQ54586.1]
GH43+CBM91+CBM6
  I6J65_19875 [QRQ55784.1]
GH43+GH43+CBMnc
  I6J65_19975 [QRQ55804.1]
GH50
  I6J65_09805 [QRQ59048.1]
  I6J65_09800 [QRQ58458.1]
  I6J65_17475 [QRQ55335.1]
GH51
  I6J65_23955 [QRQ56554.1]
  I6J65_16880 [QRQ55222.1]
  I6J65_14035 [QRQ54689.1]
  I6J65_23915 [QRQ56547.1]
GH53
  I6J65_22330 [QRQ56247.1]
GH57
  I6J65_20655 [QRQ55933.1]
GH66
  I6J65_13975 [QRQ54678.1]
GH67
  I6J65_10905 [QRQ58652.1]
  I6J65_06970 [QRQ57927.1]
GH73
  I6J65_18975 [QRQ55614.1]
GH73+CBM50
  I6J65_06505 [QRQ57842.1]
GH76
  I6J65_17540 [QRQ59120.1]
  I6J65_18490 [QRQ55525.1]
  I6J65_15015 [QRQ54872.1]
  I6J65_09110 [QRQ58332.1]
  I6J65_16280 [QRQ55109.1]
  I6J65_09115 [QRQ58333.1]
  I6J65_17570 [QRQ55352.1]
  I6J65_16265 [QRQ55106.1]
GH78
  I6J65_01635 [QRQ56933.1]
  I6J65_14185 [QRQ54718.1]
  I6J65_13380 [QRQ54571.1]
  I6J65_14990 [QRQ54867.1]
  I6J65_09720 [QRQ58442.1]
  I6J65_01420 [QRQ56890.1]
  I6J65_19630 [QRQ55739.1]
GH78+GH33
  I6J65_01440 [QRQ56894.1]
GH88
  I6J65_22265 [QRQ56234.1]
  I6J65_13690 [QRQ54628.1]
  I6J65_23755 [QRQ56516.1]
  I6J65_14315 [QRQ54741.1]
  I6J65_23110 [QRQ56392.1]
  I6J65_07395 [QRQ58009.1]
  I6J65_15455 [QRQ54956.1]
GH88+GH92
  I6J65_23830 [QRQ56531.1]
GH89
  I6J65_12545 [QRQ58948.1]
  I6J65_18140 [QRQ59123.1]
  I6J65_12525 [QRQ58944.1]
  I6J65_20990 [QRQ55998.1]
GH91
  I6J65_07470 [QRQ58022.1]
  I6J65_07465 [QRQ58021.1]
GH92
  I6J65_19365 [QRQ59132.1]
  I6J65_19615 [QRQ55736.1]
  I6J65_16290 [QRQ55111.1]
  I6J65_18530 [QRQ55533.1]
  I6J65_19350 [QRQ55685.1]
  I6J65_10470 [QRQ58578.1]
  I6J65_11635 [QRQ58787.1]
  I6J65_19685 [QRQ55749.1]
  I6J65_09105 [QRQ58331.1]
  I6J65_01370 [QRQ56880.1]
  I6J65_18525 [QRQ55532.1]
  I6J65_17550 [QRQ55348.1]
  I6J65_19345 [QRQ55684.1]
  I6J65_14155 [QRQ54712.1]
  I6J65_19680 [QRQ55748.1]
  I6J65_17525 [QRQ55344.1]
GH92+GH43
  I6J65_18540 [QRQ55535.1]
GH95
  I6J65_12400 [QRQ58923.1]
  I6J65_11045 [QRQ58676.1]
  I6J65_01455 [QRQ56897.1]
  I6J65_13710 [QRQ54632.1]
  I6J65_17315 [QRQ59119.1]
  I6J65_16675 [QRQ55183.1]
GH97
  I6J65_17045 [QRQ55255.1]
  I6J65_13915 [QRQ54668.1]
  I6J65_10390 [QRQ58564.1]
  I6J65_03225 [QRQ57232.1]
  I6J65_16885 [QRQ55223.1]
  I6J65_10930 [QRQ58657.1]
  I6J65_21825 [QRQ56153.1]
  I6J65_22945 [QRQ56363.1]
  I6J65_10815 [QRQ59057.1]
  I6J65_18545 [QRQ55536.1]
  I6J65_10780 [QRQ58633.1]
  I6J65_16600 [QRQ55168.1]
GH98+CBM35
  I6J65_16650 [QRQ55178.1]
GH105
  I6J65_13060 [QRQ54510.1]
  I6J65_19755 [QRQ55761.1]
  I6J65_20095 [QRQ55827.1]
  I6J65_01450 [QRQ56896.1]
  I6J65_16925 [QRQ55231.1]
  I6J65_12835 [QRQ54465.1]
  I6J65_20065 [QRQ55821.1]
  I6J65_20300 [QRQ55865.1]
  I6J65_20075 [QRQ55823.1]
  I6J65_13720 [QRQ54634.1]
  I6J65_13120 [QRQ54522.1]
GH106
  I6J65_01815 [QRQ56968.1]
  I6J65_13630 [QRQ54617.1]
  I6J65_19945 [QRQ55798.1]
  I6J65_09730 [QRQ58444.1]
GH109
  I6J65_20550 [QRQ55914.1]
  I6J65_20545 [QRQ59139.1]
GH115
  I6J65_13130 [QRQ54524.1]
  I6J65_11850 [QRQ58823.1]
  I6J65_16655 [QRQ55179.1]
  I6J65_16720 [QRQ55191.1]
  I6J65_13960 [QRQ54676.1]
  I6J65_10790 [QRQ59056.1]
  I6J65_10960 [QRQ58662.1]
GH123
  I6J65_12235 [QRQ58893.1]
GH125
  I6J65_15010 [QRQ54871.1]
  I6J65_17535 [QRQ55346.1]
  I6J65_16295 [QRQ55112.1]
GH127
  I6J65_01625 [QRQ56931.1]
GH130
  I6J65_01365 [QRQ56879.1]
  I6J65_13070 [QRQ54512.1]
  I6J65_17530 [QRQ55345.1]
  I6J65_14420 [QRQ54762.1]
  I6J65_19690 [QRQ55750.1]
  I6J65_12765 [QRQ58987.1]
  I6J65_13370 [QRQ54569.1]
GH133
  I6J65_20645 [QRQ55931.1]
GH137+GH2+CBM57+CBM97
  I6J65_01720 [QRQ56950.1]
GH138
  I6J65_01715 [QRQ56949.1]
GH139
  I6J65_01825 [QRQ56970.1]
GH140
  I6J65_13365 [QRQ54568.1]
  I6J65_01445 [QRQ56895.1]
GH141
  I6J65_01630 [QRQ56932.1]
  I6J65_23870 [QRQ56538.1]
GH143+GH142
  I6J65_01415 [QRQ56889.1]
GH144
  I6J65_16420 [QRQ59113.1]
GH146
  I6J65_23920 [QRQ56548.1]
  I6J65_10825 [QRQ58640.1]
  I6J65_23015 [QRQ56375.1]
GH147
  I6J65_22350 [QRQ56251.1]
GH154
  I6J65_16905 [QRQ55227.1]
  I6J65_13695 [QRQ54629.1]
GH163
  I6J65_01355 [QRQ56877.1]
  I6J65_15250 [QRQ54918.1]
GH165
  I6J65_01680 [QRQ56942.1]
  I6J65_01670 [QRQ56940.1]
  I6J65_01665 [QRQ56939.1]
GH171
  I6J65_09270 [QRQ58360.1]
GH172
  I6J65_13325 [QRQ54562.1]
GH182
  I6J65_13055 [QRQ54509.1]
GHnc
  I6J65_12630 [QRQ59070.1]
  I6J65_03565 [QRQ57292.1]
  I6J65_04865 [QRQ57538.1]
GT1
  I6J65_23460 [QRQ56460.1]
GT2
  I6J65_05270 [QRQ57609.1]
  I6J65_23540 [QRQ56475.1]
  I6J65_15260 [QRQ54920.1]
  I6J65_15605 [QRQ54986.1]
  I6J65_03955 [QRQ57364.1]
  I6J65_04015 [QRQ57376.1]
  I6J65_09380 [QRQ58382.1]
  I6J65_15610 [QRQ54987.1]
  I6J65_00935 [QRQ56798.1]
  I6J65_16755 [QRQ55197.1]
  I6J65_15670 [QRQ54999.1]
  I6J65_16960 [QRQ55238.1]
  I6J65_00840 [QRQ56779.1]
  I6J65_02855 [QRQ57162.1]
  I6J65_00930 [QRQ56797.1]
  I6J65_18325 [QRQ55492.1]
  I6J65_15595 [QRQ54984.1]
  I6J65_24105 [QRQ56584.1]
  I6J65_21780 [QRQ56145.1]
  I6J65_15615 [QRQ54988.1]
  I6J65_00850 [QRQ56781.1]
  I6J65_13215 [QRQ54541.1]
  I6J65_15590 [QRQ54983.1]
GT3
  I6J65_04930 [QRQ57550.1]
GT4
  I6J65_02865 (fragment) [QRQ59006.1]
  I6J65_24100 [QRQ56583.1]
  I6J65_00925 [QRQ56796.1]
  I6J65_22450 [QRQ56271.1]
  I6J65_23500 (fragment) [QRQ56468.1]
  I6J65_22480 [QRQ56277.1]
  I6J65_22500 [QRQ56281.1]
  I6J65_00855 [QRQ56782.1]
  I6J65_02890 [QRQ57168.1]
  I6J65_13210 [QRQ54540.1]
  I6J65_15550 [QRQ54975.1]
  I6J65_04290 [QRQ57428.1]
  I6J65_20650 [QRQ55932.1]
  I6J65_24080 [QRQ56579.1]
  I6J65_04275 [QRQ57425.1]
  I6J65_22455 [QRQ56272.1]
  I6J65_15570 [QRQ54979.1]
  I6J65_05265 [QRQ57608.1]
  I6J65_02895 [QRQ57169.1]
  I6J65_13205 [QRQ54539.1]
GT5
  I6J65_20665 (fragment) [QRQ55935.1]
GT6
  I6J65_15625 [QRQ54990.1]
  I6J65_04010 [QRQ57375.1]
GT9
  I6J65_15555 [QRQ54976.1]
GT11
  I6J65_15620 [QRQ54989.1]
  I6J65_05275 [QRQ57610.1]
  I6J65_22465 [QRQ56274.1]
  I6J65_03980 [QRQ57369.1]
GT19
  I6J65_19415 (LpxB) [QRQ55697.1]
GT20
  I6J65_10340 [QRQ58559.1]
GT26
  I6J65_05255 [QRQ57607.1]
  I6J65_24130 [QRQ56586.1]
GT28
  I6J65_15980 (MurG) [QRQ59104.1]
GT30
  I6J65_12215 [QRQ58889.1]
GT35
  I6J65_04925 [QRQ57549.1]
GT51
  I6J65_00790 (MtgA) [QRQ56770.1]
  I6J65_23190 (PbpC) [QRQ56408.1]
  I6J65_11435 [QRQ58750.1]
  I6J65_02820 [QRQ57155.1]
GT101
  I6J65_00865 [QRQ56784.1]
GT119
  I6J65_17710 (RodA) [QRQ55379.1]
  I6J65_15985 [QRQ55058.1]
GTnc
  I6J65_02880 [QRQ57166.1]
  I6J65_05310 [QRQ57617.1]
  I6J65_00875 [QRQ56786.1]
  I6J65_15545 [QRQ54974.1]
  I6J65_13190 [QRQ54536.1]
  I6J65_06180 [QRQ57781.1]
PL1
  I6J65_19835 [QRQ55777.1]
  I6J65_19820 [QRQ55774.1]
  I6J65_19785 [QRQ55767.1]
  I6J65_01840 [QRQ56973.1]
  I6J65_19775 [QRQ55765.1]
  I6J65_17305 [QRQ55302.1]
  I6J65_01400 [QRQ56886.1]
  I6J65_19780 [QRQ55766.1]
  I6J65_20195 [QRQ55845.1]
PL8
  I6J65_15280 [QRQ54924.1]
  I6J65_15465 [QRQ54958.1]
PL9
  I6J65_20175 [QRQ55841.1]
PL10
  I6J65_09870 (PelA) [QRQ58471.1]
PL11
  I6J65_20070 [QRQ55822.1]
  I6J65_13725 [QRQ54635.1]
  I6J65_20045 [QRQ55817.1]
  I6J65_20165 [QRQ55839.1]
  I6J65_13645 [QRQ54620.1]
PL12
  I6J65_22285 [QRQ56238.1]
  I6J65_22260 [QRQ56233.1]
  I6J65_07360 [QRQ58003.1]
PL13
  I6J65_22365 [QRQ56254.1]
PL15
  I6J65_22235 [QRQ56228.1]
PL26
  I6J65_20050 [QRQ55818.1]
PL29
  I6J65_15490 [QRQ54963.1]
PL33
  I6J65_21210 [QRQ56040.1]
PL35
  I6J65_14305 [QRQ54739.1]
  I6J65_14310 [QRQ54740.1]
PL38
  I6J65_23735 [QRQ56512.1]
  I6J65_23745 [QRQ56514.1]
  I6J65_23710 [QRQ56508.1]
PL40
  I6J65_22830 [QRQ56341.1]
PL42
  I6J65_16920 [QRQ55230.1]
PLnc
  I6J65_10965 [QRQ58663.1]
  I6J65_10875 [QRQ58646.1]
CE4
  I6J65_18345 [QRQ55496.1]
  I6J65_14690 [QRQ54809.1]
CE6+CBM48+CEnc
  I6J65_16660 [QRQ55180.1]
CE6+GH95
  I6J65_10920 [QRQ58655.1]
CE7
  I6J65_17285 [QRQ59118.1]
  I6J65_11550 [QRQ58771.1]
  I6J65_12820 [QRQ58996.1]
CE8
  I6J65_17335 [QRQ55307.1]
  I6J65_19860 [QRQ55781.1]
  I6J65_19760 [QRQ55762.1]
  I6J65_19790 [QRQ55768.1]
  I6J65_17310 [QRQ55303.1]
CE9
  I6J65_16495 (NagA) [QRQ55147.1]
  I6J65_03260 (NagA) [QRQ57239.1]
  I6J65_03265 (NagA) [QRQ57240.1]
CE11
  I6J65_20405 [QRQ55886.1]
CE12
  I6J65_19965 [QRQ55802.1]
  I6J65_20115 [QRQ59138.1]
  I6J65_11840 (fragment) [QRQ58821.1]
CE12+CE12
  I6J65_13615 [QRQ54614.1]
  I6J65_20060 [QRQ55820.1]
CE12+CE8
  I6J65_19765 [QRQ55763.1]
CE19
  I6J65_01430 [QRQ56892.1]
CE20
  I6J65_14290 [QRQ54736.1]
  I6J65_13855 [QRQ54658.1]
  I6J65_13390 [QRQ54573.1]
  I6J65_01820 [QRQ56969.1]
  I6J65_16725 [QRQ55192.1]
  I6J65_06990 [QRQ57931.1]
CE20+GH105
  I6J65_20190 [QRQ55844.1]
CEnc
  I6J65_17500 [QRQ55340.1]
CBM6
  I6J65_22865 [QRQ56347.1]
CBM20+CBM20+GH77
  I6J65_09360 [QRQ58378.1]
CBM35
  I6J65_11825 [QRQ58818.1]
  I6J65_11510 [QRQ58763.1]
CBM48+GH13
  I6J65_02700 [QRQ57134.1]
CBM50
  I6J65_02080 [QRQ57020.1]
  I6J65_18610 [QRQ55548.1]
  I6J65_18205 [QRQ55469.1]
CBM50+CBM50+CBM50
  I6J65_04160 [QRQ57403.1]
CBM93+GH33
  I6J65_00005 (fragment) [QRQ56623.1]
CBM98+CBM48+GH13
  I6J65_17020 [QRQ55250.1]
CBMnc
  I6J65_20280 [QRQ55862.1]